Organism: Davidia involucrata
Source: MapMan bin assignment (PLAZA 5.0)

Genes assigned to this bin (1):
- Dinv40935

MapMan bin: Chromatin organisation > DNA methylation > RNA-directed DNA methylation (RdDM) pathway > endoribonuclease (DCL3)
Identifier: 12.5.1.8
Parent bin: Chromatin organisation > DNA methylation > RNA-directed DNA methylation (RdDM) pathway
